Protein modification > phosphorylation > protein kinase (NEK)
Brassica oleracea, MapMan bin assignment (PLAZA 5.0)

Identifier: 18.4.14
Parent bin: Protein modification > phosphorylation

Genes assigned to this bin (8):
- BolC2t11849H
- BolC7t44571H
- BolC5t34902H
- BolC4t24525H
- BolC3t16403H
- BolC3t19202H
- BolC1t05256H
- BolC5t33050H
